L-leucine biosynthesis in Brachybacterium phenoliresistens

Class: Amino-acid biosynthesis. Proteins placed by automatic annotation (unreviewed entries).

Sub-pathway: L-leucine from 3-methyl-2-oxobutanoate
Step 1 of 4: 2-isopropylmalate synthase (EC 2.3.3.13). Genes: leuA (BF93_06195, Z9JXW7)
  3-methyl-2-oxobutanoate + acetyl-CoA + H2O = (2S)-2-isopropylmalate + CoA + H(+) [RHEA:21524]
Step 2 of 4: 3-isopropylmalate dehydratase (EC 4.2.1.33). Genes: leuD (BF93_05520, Z9JWY8), leuC (BF93_05515, Z9JXI9)
  (2R,3S)-3-isopropylmalate = (2S)-2-isopropylmalate [RHEA:32287]
Step 3 of 4: 3-isopropylmalate dehydrogenase (EC 1.1.1.85). Genes: leuB (BF93_00455, Z9JZ33)
  (2R,3S)-3-isopropylmalate + NAD(+) = 4-methyl-2-oxopentanoate + CO2 + NADH [RHEA:32271]
Step 4 of 4: branched-chain-amino-acid transaminase (EC 2.6.1.42). Genes: BF93_00460 (Z9JZ78)
  L-isoleucine + 2-oxoglutarate = (S)-3-methyl-2-oxopentanoate + L-glutamate [RHEA:24801]
  L-valine + 2-oxoglutarate = 3-methyl-2-oxobutanoate + L-glutamate [RHEA:24813]
  L-leucine + 2-oxoglutarate = 4-methyl-2-oxopentanoate + L-glutamate [RHEA:18321]
